MapMan bin: Protein homeostasis > ubiquitin-proteasome system > ubiquitin-fold protein conjugation > RUB/NEDD8 conjugation (neddylation) > RUB activating E1 heterodimer
Species: Manihot esculenta
Database: MapMan bin assignment (MapMan store resource 540)
Identifier: 19.2.2.3.2
Parent bin: Protein homeostasis > ubiquitin-proteasome system > ubiquitin-fold protein conjugation > RUB/NEDD8 conjugation (neddylation)
Child terms with annotated genes: Protein homeostasis > ubiquitin-proteasome system > ubiquitin-fold protein conjugation > RUB/NEDD8 conjugation (neddylation) > RUB activating E1 heterodimer > large component ECR1 (2); Protein homeostasis > ubiquitin-proteasome system > ubiquitin-fold protein conjugation > RUB/NEDD8 conjugation (neddylation) > RUB activating E1 heterodimer > small component AXR1/AXL (2)

Protein homeostasis > ubiquitin-proteasome system > ubiquitin-fold protein conjugation > RUB/NEDD8 conjugation (neddylation) > RUB activating E1 heterodimer > large component ECR1 (2):
- LOC110611230 (NEDD8-activating enzyme E1 catalytic subunit)
- LOC110601552 (NEDD8-activating enzyme E1 catalytic subunit)

Protein homeostasis > ubiquitin-proteasome system > ubiquitin-fold protein conjugation > RUB/NEDD8 conjugation (neddylation) > RUB activating E1 heterodimer > small component AXR1/AXL (2):
LOC110628152 manes.12g067000
